N(7)-methylguanine-tRNA biosynthesis in Vibrio aquaticus

Class: tRNA modification. Proteins placed by automatic annotation (unreviewed entries).

Member: tRNA (guanine(46)-N(7))-methyltransferase (EC 2.1.1.33). Genes: trmB (EJ063_13700, A0A3S0MMH5)
  guanosine(46) in tRNA + S-adenosyl-L-methionine = N(7)-methylguanosine(46) in tRNA + S-adenosyl-L-homocysteine [RHEA:42708]
